Pyrimidine metabolism - Enterobacter kobei ENHKU01
KEGG pathway eno00240
Organism: Enterobacter kobei ENHKU01 (Prokaryotes > Bacteria > Enterobacteria > Enterobacter)
Projected from a reference pathway through KEGG orthologs, so not all of it need apply to this organism.
Class: Metabolism > Nucleotide metabolism

[De novo pyrimidine biosynthesis, glutamine (+ PRPP) => UMP (module M00051, complete in this genome)]
(1) L-Glutamine => Carbamoyl phosphate. 2 ATP + L-Glutamine + HCO3- + H2O <=> 2 ADP + Orthophosphate + L-Glutamate + Carbamoyl phosphate (R00575, EC 6.3.5.5). Catalysed by carbamoyl-phosphate synthase large subunit: carB (ECENHK_03585); carbamoyl-phosphate synthase small subunit: ECENHK_03580.
(2) Carbamoyl phosphate => N-Carbamoyl-L-aspartate. Carbamoyl phosphate + L-Aspartate <=> Orthophosphate + N-Carbamoyl-L-aspartate (R01397, EC 2.1.3.2). Catalysed by aspartate carbamoyltransferase catalytic subunit: pyrB (ECENHK_02540); aspartate carbamoyltransferase regulatory subunit: ECENHK_02535.
(3) N-Carbamoyl-L-aspartate <=> (S)-Dihydroorotate. (S)-Dihydroorotate + H2O <=> N-Carbamoyl-L-aspartate (R01993, EC 3.5.2.3). Catalysed by dihydroorotase: ECENHK_02430, ECENHK_08385.
(4) (S)-Dihydroorotate <=> Orotate. (S)-Dihydroorotate + Quinone <=> Orotate + Hydroquinone (R01868, EC 1.3.5.2). Catalysed by dihydroorotate dehydrogenase: ECENHK_07780.
(5) Orotate + 5-Phospho-alpha-D-ribose 1-diphosphate <=> Orotidine 5'-phosphate. Orotidine 5'-phosphate + Diphosphate <=> Orotate + 5-Phospho-alpha-D-ribose 1-diphosphate (R01870, EC 2.4.2.10). Catalysed by orotate phosphoribosyltransferase: pyrE (ECENHK_00670).
(6) Orotidine 5'-phosphate => UMP. Orotidine 5'-phosphate <=> UMP + CO2 (R00965, EC 4.1.1.23). Catalysed by orotidine-5'-phosphate decarboxylase: ECENHK_12340.

[Pyrimidine deoxyribonucleotide biosynthesis, UDP => dTTP (module M00938, complete in this genome)]
(1) UDP => dUDP. dUDP + Thioredoxin disulfide + H2O <=> Thioredoxin + UDP (R02018, EC 1.17.4.1). Catalysed by ribonucleoside-diphosphate reductase alpha chain: ECENHK_15295, ECENHK_17325; ribonucleoside-diphosphate reductase beta chain: nrdB (ECENHK_15300), nrdF (ECENHK_17330).
(2) dUDP <=> dUTP. ATP + dUDP <=> ADP + dUTP (R02331, EC 2.7.4.6). Catalysed by nucleoside-diphosphate kinase: ndk (ECENHK_16445).
(3) dUTP => dUMP. dUTP + H2O <=> dUMP + Diphosphate (R02100, EC 3.6.1.23). Catalysed by dUTP diphosphatase: dut (ECENHK_00680).
(4) dUMP => dTMP. dUMP + 5,10-Methylenetetrahydrofolate <=> Dihydrofolate + dTMP (R02101, EC 2.1.1.45). Catalysed by thymidylate synthase: thyA (ECENHK_17985).
(5) dTMP => dTDP. ATP + dTMP <=> ADP + dTDP (R02094, EC 2.7.4.9). Catalysed by dTMP kinase: tmk (ECENHK_08595).
(6) dTDP <=> dTTP. ATP + dTDP <=> ADP + dTTP (R02093, EC 2.7.4.6). Catalysed by nucleoside-diphosphate kinase: ndk.

[Pyrimidine ribonucleotide biosynthesis, UMP => UDP/UTP,CDP/CTP (module M00052, complete in this genome)]
(1) UMP <=> UDP. ATP + UMP <=> ADP + UDP (R00158, EC 2.7.4.22). Catalysed by uridylate kinase: pyrH (ECENHK_04305).
(2) UDP <=> UTP. ATP + UDP <=> ADP + UTP (R00156, EC 2.7.4.6). Catalysed by nucleoside-diphosphate kinase: ndk.
(3) UTP => CTP. ATP + UTP + Ammonia <=> ADP + Orthophosphate + CTP (R00571, EC 6.3.4.2). Catalysed by CTP synthase: pyrG (ECENHK_17805). Alternatively: ATP + UTP + L-Glutamine + H2O <=> ADP + Orthophosphate + CTP + L-Glutamate (R00573, EC 6.3.4.2). Catalysed by CTP synthase: pyrG.
(4) CTP <=> CDP. ATP + CDP <=> ADP + CTP (R00570, EC 2.7.4.6). Catalysed by nucleoside-diphosphate kinase: ndk.

[Pyrimidine degradation, uracil => 3-hydroxypropanoate (module M00939, complete in this genome)]
(1) Uracil => (Z)-3-Ureidoacrylate peracid. Uracil + Reduced FMN + Oxygen <=> (Z)-3-Ureidoacrylate peracid + FMN (R09936, EC 1.14.99.46). Catalysed by pyrimidine oxygenase: ECENHK_08170; flavin reductase: ECENHK_08145.
(2) (Z)-3-Ureidoacrylate peracid => (Z)-3-Peroxyaminoacrylate. (Z)-3-Ureidoacrylate peracid + H2O <=> (Z)-3-Peroxyaminoacrylate + Carbamate (R09947, EC 3.5.1.110). Catalysed by ureidoacrylate peracid hydrolase: ECENHK_08165.
(3) (Z)-3-Peroxyaminoacrylate <=> Aminoacrylate (R09982). Catalysed by aminoacrylate peracid reductase: ECENHK_08160.
(4) Aminoacrylate => 3-Oxopropanoate. Aminoacrylate + H2O <=> 3-Oxopropanoate + Ammonia (R09983, EC 3.5.1.-). Catalysed by aminoacrylate hydrolase: ECENHK_08155.
(5) 3-Oxopropanoate => 3-Hydroxypropanoate. 3-Hydroxypropanoate + NADP+ <=> 3-Oxopropanoate + NADPH + H+ (R09289, EC 1.1.1.-). Catalysed by 3-hydroxypropanoate dehydrogenase: ECENHK_08150; 3-hydroxy acid dehydrogenase / malonic semialdehyde reductase: ECENHK_10220.

[Deoxyribonucleotide biosynthesis, ADP/GDP/CDP/UDP => dATP/dGTP/dCTP/dUTP (module M00053, complete in this genome)]
(1) ADP => dADP. dADP + Thioredoxin disulfide + H2O <=> Thioredoxin + ADP (R02017, EC 1.17.4.1). Catalysed by ribonucleoside-diphosphate reductase alpha chain: ECENHK_15295, ECENHK_17325; ribonucleoside-diphosphate reductase beta chain: nrdB, nrdF.
(2) dADP => dATP. ATP + dADP <=> ADP + dATP (R01137, EC 2.7.4.6). Catalysed by nucleoside-diphosphate kinase: ndk.
(3) New starting compound: GDP => dGDP. dGDP + Thioredoxin disulfide + H2O <=> GDP + Thioredoxin (R02019, EC 1.17.4.1). Catalysed by ribonucleoside-diphosphate reductase alpha chain: ECENHK_15295, ECENHK_17325; ribonucleoside-diphosphate reductase beta chain: nrdB, nrdF.
(4) dGDP => dGTP. ATP + dGDP <=> ADP + dGTP (R01857, EC 2.7.4.6). Catalysed by nucleoside-diphosphate kinase: ndk.
(5) New starting compound: CDP => dCDP. dCDP + Thioredoxin disulfide + H2O <=> Thioredoxin + CDP (R02024, EC 1.17.4.1). Catalysed by ribonucleoside-diphosphate reductase alpha chain: ECENHK_15295, ECENHK_17325; ribonucleoside-diphosphate reductase beta chain: nrdB, nrdF.
(6) dCDP <=> dCTP. ATP + dCDP <=> ADP + dCTP (R02326, EC 2.7.4.6). Catalysed by nucleoside-diphosphate kinase: ndk.
(7) New starting compound: UDP => dUDP. Reaction R02018 (ECENHK_15295, ECENHK_17325, nrdB, nrdF), as in step 1 of module M00938.
(8) dUDP <=> dUTP. Reaction R02331 (ndk), as in step 2 of module M00938.

[Further reactions]
Uracil => UMP. UMP + Diphosphate <=> Uracil + 5-Phospho-alpha-D-ribose 1-diphosphate (R00966, EC 2.4.2.9). Catalysed by uracil phosphoribosyltransferase: upp (ECENHK_16250).
UMP => Uridine. UMP + H2O <=> Uridine + Orthophosphate (R00963, EC 3.1.3.5, 3.1.3.-). Catalysed by 5'-nucleotidase: ECENHK_06435; 5'/3'-nucleotidase: surE (ECENHK_17700); pyrimidine 5'-nucleotidase: ECENHK_03290; 5'-nucleotidase / UDP-sugar diphosphatase: ECENHK_05400.
Uridine => UMP. ATP + Uridine <=> ADP + UMP (R00964, EC 2.7.1.48). Catalysed by uridine kinase: ECENHK_14750.
UMP => Uracil. UMP + H2O <=> Uracil + D-Ribose 5-phosphate (R12955, EC 3.2.2.10). Catalysed by pyrimidine/purine-5'-nucleotide nucleosidase: ECENHK_17875.
Uridine => UMP. UTP + Uridine <=> UDP + UMP (R00967). Catalysed by uridine kinase: ECENHK_14750.
Uridine => UMP. GTP + Uridine <=> GDP + UMP (R00968, EC 2.7.1.48). Catalysed by uridine kinase: ECENHK_14750.
Uridine => UMP. ITP + Uridine <=> IDP + UMP (R00970). Catalysed by uridine kinase: ECENHK_14750.
Uridine => Uracil. Uridine + H2O <=> Uracil + D-Ribose (R01080, EC 3.2.2.3, 3.2.2.8). Catalysed by pyrimidine-specific ribonucleoside hydrolase: rihA (ECENHK_06375).
Uridine <=> Uracil. Uridine + Orthophosphate <=> Uracil + alpha-D-Ribose 1-phosphate (R01876, EC 2.4.2.2, 2.4.2.3). Catalysed by uridine phosphorylase: ECENHK_21195; purine/pyrimidine-nucleoside phosphorylase: ECENHK_04910.
Uridine => UMP. dGTP + Uridine <=> dGDP + UMP (R01880). Catalysed by uridine kinase: ECENHK_14750.
Uridine => UMP. dTTP + Uridine <=> dTDP + UMP (R02097). Catalysed by uridine kinase: ECENHK_14750.
Uridine => UMP. dCTP + Uridine <=> dCDP + UMP (R02327). Catalysed by uridine kinase: ECENHK_14750.
Uridine => UMP. dUTP + Uridine <=> dUDP + UMP (R02332). Catalysed by uridine kinase: ECENHK_14750.
dUMP => dUDP. ATP + dUMP <=> ADP + dUDP (R02098, EC 2.7.4.9). Catalysed by dTMP kinase: tmk.
dUMP => Deoxyuridine. dUMP + H2O <=> Deoxyuridine + Orthophosphate (R02102, EC 3.1.3.5, 3.1.3.89, 3.1.3.-). Catalysed by 5'-nucleotidase: ECENHK_06435; 5'/3'-nucleotidase: surE; 5'-deoxynucleotidase: ECENHK_15495; pyrimidine 5'-nucleotidase: ECENHK_03290; 5'-nucleotidase / UDP-sugar diphosphatase: ECENHK_05400.
Deoxyuridine => dUMP. ATP + Deoxyuridine <=> ADP + dUMP (R02099, EC 2.7.1.21). Catalysed by thymidine kinase: ECENHK_12815.
Deoxyuridine <=> Uracil. Deoxyuridine + Orthophosphate <=> Uracil + 2-Deoxy-D-ribose 1-phosphate (R02484, EC 2.4.2.3, 2.4.2.4). Catalysed by uridine phosphorylase: ECENHK_21195; thymidine phosphorylase: deoA (ECENHK_03335).
dTMP => Thymidine. dTMP + H2O <=> Thymidine + Orthophosphate (R01569, EC 3.1.3.5, 3.1.3.89, 3.1.3.-). Catalysed by 5'-nucleotidase: ECENHK_06435; 5'/3'-nucleotidase: surE; 5'-deoxynucleotidase: ECENHK_15495; pyrimidine 5'-nucleotidase: ECENHK_03290; 5'-nucleotidase / UDP-sugar diphosphatase: ECENHK_05400.
Thymidine => dTMP. ATP + Thymidine <=> ADP + dTMP (R01567, EC 2.7.1.21). Catalysed by thymidine kinase: ECENHK_12815.
dTMP => Thymine. dTMP + H2O <=> Thymine + 2-Deoxy-D-ribose 1-phosphate (R12956, EC 3.2.2.10). Catalysed by pyrimidine/purine-5'-nucleotide nucleosidase: ECENHK_17875.
Thymidine <=> Thymine + 2-Deoxy-D-ribose 1-phosphate. Thymidine + Orthophosphate <=> Thymine + 2-Deoxy-D-ribose 1-phosphate (R01570, EC 2.4.2.2, 2.4.2.4). Catalysed by thymidine phosphorylase: deoA; purine/pyrimidine-nucleoside phosphorylase: ECENHK_04910.
dTTP => dTMP. dTTP + H2O <=> dTMP + Diphosphate (R11323, EC 3.6.1.9, 3.6.1.-). Catalysed by nucleoside triphosphate diphosphatase: mazG (ECENHK_17810); nucleoside triphosphate pyrophosphatase: ECENHK_19955.
Ureidoacrylate => Aminoacrylate + Carbamate. Ureidoacrylate + H2O <=> Aminoacrylate + Carbamate (R09980, EC 3.5.1.110). Catalysed by ureidoacrylate peracid hydrolase: ECENHK_08165.
UTP => UMP. UTP + H2O <=> UMP + Diphosphate (R00662, EC 3.6.1.9, 3.6.1.-). Catalysed by nucleoside triphosphate diphosphatase: mazG; nucleoside triphosphate pyrophosphatase: ECENHK_19955; UTP pyrophosphatase: ECENHK_19260.
UTP => dUTP. UTP + Formate <=> dUTP + CO2 + H2O (R11635, EC 1.1.98.6). Catalysed by ribonucleoside-triphosphate reductase (formate): ECENHK_02470.
CTP => CMP. CTP + H2O <=> CMP + Diphosphate (R00515, EC 3.6.1.65, 3.6.1.9, 3.6.1.-). Catalysed by nucleoside triphosphate diphosphatase: mazG; nucleoside triphosphate pyrophosphatase: ECENHK_19955; (d)CTP diphosphatase: ECENHK_08960.
CMP => Cytosine. CMP + H2O <=> Cytosine + D-Ribose 5-phosphate (R00510, EC 3.2.2.10). Catalysed by pyrimidine/purine-5'-nucleotide nucleosidase: ECENHK_17875.
Cytosine => Uracil. Cytosine + H2O <=> Uracil + Ammonia (R00974, EC 3.5.4.1). Catalysed by cytosine/creatinine deaminase: ECENHK_20585.
Cytosine <=> Cytidine. Cytidine + Orthophosphate <=> Cytosine + alpha-D-Ribose 1-phosphate (R02296, EC 2.4.2.2). Catalysed by purine/pyrimidine-nucleoside phosphorylase: ECENHK_04910.
Cytidine => CMP. ATP + Cytidine <=> ADP + CMP (R00513, EC 2.7.1.48). Catalysed by uridine kinase: ECENHK_14750.
CMP => Cytidine. CMP + H2O <=> Cytidine + Orthophosphate (R00511, EC 3.1.3.5, 3.1.3.-). Catalysed by 5'-nucleotidase: ECENHK_06435; 5'/3'-nucleotidase: surE; pyrimidine 5'-nucleotidase: ECENHK_03290; 5'-nucleotidase / UDP-sugar diphosphatase: ECENHK_05400.
Cytidine => CMP. UTP + Cytidine <=> UDP + CMP (R00516). Catalysed by uridine kinase: ECENHK_14750.
CMP <=> CDP. ATP + CMP <=> ADP + CDP (R00512, EC 2.7.4.25). Catalysed by CMP/dCMP kinase: ECENHK_07640.
dCTP => dCMP. dCTP + H2O <=> dCMP + Diphosphate (R01668, EC 3.6.1.65). Catalysed by (d)CTP diphosphatase: ECENHK_08960.
dCMP => Deoxycytidine. dCMP + H2O <=> Deoxycytidine + Orthophosphate (R01664, EC 3.1.3.5, 3.1.3.89, 3.1.3.-). Catalysed by 5'-nucleotidase: ECENHK_06435; 5'/3'-nucleotidase: surE; 5'-deoxynucleotidase: ECENHK_15495; pyrimidine 5'-nucleotidase: ECENHK_03290; 5'-nucleotidase / UDP-sugar diphosphatase: ECENHK_05400.
dCMP <=> dCDP. ATP + dCMP <=> ADP + dCDP (R01665, EC 2.7.4.25). Catalysed by CMP/dCMP kinase: ECENHK_07640.
2'-Deoxy-5-hydroxymethylcytidine-5'-diphosphate => 2'-Deoxy-5-hydroxymethylcytidine-5'-triphosphate. 2'-Deoxy-5-hydroxymethylcytidine-5'-diphosphate + ATP <=> 2'-Deoxy-5-hydroxymethylcytidine-5'-triphosphate + ADP (R00139, EC 2.7.4.6). Catalysed by nucleoside-diphosphate kinase: ndk.
Deoxycytidine => Deoxyuridine. Deoxycytidine + H2O <=> Deoxyuridine + Ammonia (R02485, EC 3.5.4.5). Catalysed by cytidine deaminase: ECENHK_15015.
dCTP => dUTP. dCTP + H2O <=> dUTP + Ammonia (R02325, EC 3.5.4.13). Catalysed by dCTP deaminase: dcd (ECENHK_14745).
Cytidine => CMP. GTP + Cytidine <=> GDP + CMP (R00517, EC 2.7.1.48). Catalysed by uridine kinase: ECENHK_14750.
Cytidine => CMP. dATP + Cytidine <=> dADP + CMP (R01548). Catalysed by uridine kinase: ECENHK_14750.
Cytidine => Uridine. Cytidine + H2O <=> Uridine + Ammonia (R01878, EC 3.5.4.5). Catalysed by cytidine deaminase: ECENHK_15015.
Cytidine => CMP. dGTP + Cytidine <=> dGDP + CMP (R02091). Catalysed by uridine kinase: ECENHK_14750.
Cytidine => Cytosine. Cytidine + H2O <=> Cytosine + D-Ribose (R02137, EC 3.2.2.8). Catalysed by pyrimidine-specific ribonucleoside hydrolase: rihA.
Cytidine => CMP. dCTP + Cytidine <=> dCDP + CMP (R02371). Catalysed by uridine kinase: ECENHK_14750.
Cytidine => CMP. dUTP + Cytidine <=> dUDP + CMP (R02372). Catalysed by uridine kinase: ECENHK_14750.
CTP => dCTP. CTP + Formate <=> dCTP + CO2 + H2O (R11636, EC 1.1.98.6). Catalysed by ribonucleoside-triphosphate reductase (formate): ECENHK_02470.
5-Methylcytosine => Thymine. 5-Methylcytosine + H2O <=> Thymine + Ammonia (R01411, EC 3.5.4.1). Catalysed by cytosine/creatinine deaminase: ECENHK_20585.
2',3'-Cyclic UMP => 3'-UMP. 2',3'-Cyclic UMP + H2O <=> 3'-UMP (R03538, EC 3.1.4.16). Catalysed by 2',3'-cyclic-nucleotide 2'-phosphodiesterase / 3'-nucleotidase: cpdB (ECENHK_02255).
3'-UMP => Uridine. 3'-UMP + H2O <=> Uridine + Orthophosphate (R01877, EC 3.1.3.6). Catalysed by 2',3'-cyclic-nucleotide 2'-phosphodiesterase / 3'-nucleotidase: cpdB; 5'/3'-nucleotidase: surE.
2',3'-Cyclic CMP => 3'-CMP. 2',3'-Cyclic CMP + H2O <=> 3'-CMP (R03929, EC 3.1.4.16). Catalysed by 2',3'-cyclic-nucleotide 2'-phosphodiesterase / 3'-nucleotidase: cpdB.
3'-CMP => Cytidine. 3'-CMP + H2O <=> Cytidine + Orthophosphate (R02370, EC 3.1.3.6). Catalysed by 2',3'-cyclic-nucleotide 2'-phosphodiesterase / 3'-nucleotidase: cpdB; 5'/3'-nucleotidase: surE.

[Compounds on the reference map, across all species]
UDP; DNA; RNA; CMP; CTP; L-Glutamine; UTP; Urea; beta-Alanine; UMP; Uracil; CDP; 5-Phospho-alpha-D-ribose 1-diphosphate; Carbamoyl phosphate; Thymine; Thymidine; 3-Oxopropanoate; dCMP; Orotate; Uridine; (S)-Dihydroorotate; dTDP; dTMP; dUMP; Cytosine; Malonate; 5,6-Dihydrouracil; N-Carbamoyl-L-aspartate; dCTP; dTTP; dUTP; Cytidine; Deoxyuridine; 2-Deoxy-D-ribose 1-phosphate; dCDP; Barbiturate; Deoxycytidine; 3',5'-Cyclic CMP; 3-Hydroxypropanoate; Orotidine 5'-phosphate; Pseudouridine 5'-phosphate; (R)-3-Amino-2-methylpropanoate; dUDP; 3'-UMP; Carbamate; Pseudouridine; Methylmalonate; 2',3'-Cyclic CMP; 2',3'-Cyclic UMP; 5-Methylcytosine; 3-Ureidopropionate; 5-Hydroxymethyldeoxycytidylate; 5-Methylbarbiturate; 3'-CMP; P1,P4-Bis(5'-uridyl) tetraphosphate; 2'-Deoxy-5-hydroxymethylcytidine-5'-diphosphate; 2'-Deoxy-5-hydroxymethylcytidine-5'-triphosphate; 3-Oxo-3-ureidopropanoate; (Z)-3-Ureidoacrylate peracid; (Z)-3-Peroxyaminoacrylate; Aminoacrylate; Ureidoacrylate; 3-Oxo-3-ureidoisobutyrate; (R)-5,6-Dihydrothymine; (R)-3-Ureidoisobutyrate; 3',5'-Cyclic UMP

[Modules complete in this genome]
De novo pyrimidine biosynthesis, glutamine (+ PRPP) => UMP (M00051)
Pyrimidine ribonucleotide biosynthesis, UMP => UDP/UTP,CDP/CTP (M00052)
Deoxyribonucleotide biosynthesis, ADP/GDP/CDP/UDP => dATP/dGTP/dCTP/dUTP (M00053)
Pyrimidine deoxyribonucleotide biosynthesis, UDP => dTTP (M00938)
Pyrimidine degradation, uracil => 3-hydroxypropanoate (M00939)

[Related pathways]
Pentose phosphate pathway; Arginine biosynthesis; Alanine, aspartate and glutamate metabolism; Valine, leucine and isoleucine degradation; beta-Alanine metabolism
